beta-Alanine metabolism - Pseudomonas parafulva
KEGG pathway ppv00410
Organism: Pseudomonas parafulva (Prokaryotes > Bacteria > other Gammaproteobacteria > Pseudomonas)
Projected from a reference pathway through KEGG orthologs, so not all of it need apply to this organism.
Class: Metabolism > Metabolism of other amino acids

## Pyrimidine degradation, uracil => beta-alanine, thymine => 3-aminoisobutanoate (module M00046, complete in this genome)
(1) Uracil <=> 5,6-Dihydrouracil. 5,6-Dihydrouracil + NAD+ <=> Uracil + NADH + H+ (R00977, EC 1.3.1.1). Catalysed by dihydropyrimidine dehydrogenase (NAD+) subunit PreT: NJ69_05345; dihydropyrimidine dehydrogenase (NAD+) subunit PreA: NJ69_05340.
(2) 5,6-Dihydrouracil <=> 3-Ureidopropionate. 5,6-Dihydrouracil + H2O <=> 3-Ureidopropionate (R02269, EC 3.5.2.2). Catalysed by dihydropyrimidinase: NJ69_05350.
(3) 3-Ureidopropionate <=> beta-Alanine. 3-Ureidopropionate + H2O <=> beta-Alanine + CO2 + Ammonia (R00905, EC 3.5.1.6). Catalysed by beta-ureidopropionase / N-carbamoyl-L-amino-acid hydrolase: NJ69_05360.
(4) New starting compound: Thymine => (R)-5,6-Dihydrothymine. (R)-5,6-Dihydrothymine + NAD+ <=> Thymine + NADH + H+ (R11026, EC 1.3.1.1). Catalysed by dihydropyrimidine dehydrogenase (NAD+) subunit PreT: NJ69_05345; dihydropyrimidine dehydrogenase (NAD+) subunit PreA: NJ69_05340.
(5) (R)-5,6-Dihydrothymine => (R)-3-Ureidoisobutyrate. (R)-5,6-Dihydrothymine + H2O <=> (R)-3-Ureidoisobutyrate (R03055, EC 3.5.2.2). Catalysed by dihydropyrimidinase: NJ69_05350.
(6) (R)-3-Ureidoisobutyrate => (R)-3-Amino-2-methylpropanoate. (R)-3-Ureidoisobutyrate + H2O <=> (R)-3-Amino-2-methylpropanoate + CO2 + Ammonia (R04666, EC 3.5.1.6). Catalysed by beta-ureidopropionase / N-carbamoyl-L-amino-acid hydrolase: NJ69_05360.

## Further reactions
* Propanoyl-CoA <=> Propenoyl-CoA. Electron-transferring flavoprotein + Propanoyl-CoA <=> Reduced electron-transferring flavoprotein + Propenoyl-CoA (R04432, EC 1.3.8.1). Catalysed by butyryl-CoA dehydrogenase: NJ69_09770.
* Propanoyl-CoA <=> Propenoyl-CoA. Propanoyl-CoA + Oxygen <=> Propenoyl-CoA + Hydrogen peroxide (R12356, EC 1.3.3.6). Catalysed by acyl-CoA oxidase: NJ69_03330.
* Propenoyl-CoA <=> 3-Hydroxypropionyl-CoA. 3-Hydroxypropionyl-CoA <=> Propenoyl-CoA + H2O (R03045, EC 4.2.1.17). Catalysed by enoyl-CoA hydratase: NJ69_09765; 3-hydroxyacyl-CoA dehydrogenase / enoyl-CoA hydratase / 3-hydroxybutyryl-CoA epimerase / enoyl-CoA isomerase: fadB (NJ69_10520).
* 3-Oxopropanoate => Acetyl-CoA. 3-Oxopropanoate + CoA + NAD+ <=> Acetyl-CoA + CO2 + NADH + H+ (R00705, EC 1.2.1.18, 1.2.1.27). Catalysed by malonate-semialdehyde dehydrogenase (acetylating) / methylmalonate-semialdehyde dehydrogenase: NJ69_00065, NJ69_22110.
* 3-Oxopropanoate => Acetyl-CoA. 3-Oxopropanoate + CoA + NADP+ <=> Acetyl-CoA + CO2 + NADPH + H+ (R00706, EC 1.2.1.18). Catalysed by malonate-semialdehyde dehydrogenase (acetylating) / methylmalonate-semialdehyde dehydrogenase: NJ69_00065, NJ69_22110.
* 3-Oxopropanoate <=> beta-Alanine. L-Alanine + 3-Oxopropanoate <=> Pyruvate + beta-Alanine (R00907, EC 2.6.1.18). Catalysed by beta-alanine--pyruvate transaminase: NJ69_22105.
* beta-Alanine => Pantothenate. ATP + (R)-Pantoate + beta-Alanine <=> AMP + Diphosphate + Pantothenate (R02473, EC 6.3.2.1). Catalysed by pantoate--beta-alanine ligase: NJ69_00365.

## Modules complete in this genome
* Pyrimidine degradation, uracil => beta-alanine, thymine => 3-aminoisobutanoate (M00046)
